EMBL GEMs Roseivivax atlanticus 22II s10s: Arginine and proline metabolism
Organism: Roseivivax atlanticus 22II s10s
36 reactions and 29 genes.
The model file names no subsystems; reactions are grouped by the subsystem or pathway that their identifiers have in BiGG, VMH, KEGG or MetaCyc, so a group may be only a fragment of its pathway.

reaction | equation | compartment | EC | gene rule | PMID
Acetylornithine deacetylase | N2-Acetyl-L-ornithine + H2O -> Acetate + Ornithine | cytosol | 3.5.1.16 | WP_043846243.1 | -
Ornithine carbamoyltransferase | Carbamoyl phosphate + Ornithine <-> L-Citrulline + H+ + Phosphate | cytosol | 2.1.3.3 | WP_043843252.1 or WP_043847439.1 | -
Argininosuccinate synthase | L-Aspartate + ATP + L-Citrulline -> AMP + N(omega)-(L-Arginino)succinate + H+ + Diphosphate | cytosol | 6.3.4.5 | WP_043844817.1 | -
Argininosuccinate lyase | N(omega)-(L-Arginino)succinate <-> L-Arginine + Fumarate | cytosol | 4.3.2.1 | WP_043845215.1 | -
Arginine decarboxylase | L-Arginine + H+ -> Agmatine + CO2 | cytosol | 4.1.1.19 | WP_043842152.1 | -
Agmatinase | Agmatine + H2O -> Putrescine + Urea | cytosol | 3.5.3.11 | WP_043841356.1 | -
Putrescine Transaminase | 2-Oxoglutarate + Putrescine -> 4-Aminobutanal + L-Glutamate | cytosol | 2.6.1.82 | - | -
Aminobutyraldehyde dehydrogenase | 4-Aminobutanal + H2O + NAD+ -> 4-Aminobutanoate + 2 H+ + NADH | cytosol | 1.2.1.3 | WP_043843673.1 | -
N-acetylglutamate synthase | Acetyl-CoA + L-Glutamate -> N-Acetyl-L-glutamate + CoA + H+ | cytosol | 2.3.1.1 | WP_043845135.1 | -
Acetylglutamate kinase | N-Acetyl-L-glutamate + ATP -> N-Acetyl-L-glutamyl 5-phosphate + ADP | cytosol | 2.7.2.8 | WP_043844909.1 | -
N-acetyl-g-glutamyl-phosphate reductase | N-Acetyl-L-glutamate 5-semialdehyde + NADP+ + Phosphate <-> N-Acetyl-L-glutamyl 5-phosphate + H+ + NADPH | cytosol | 1.2.1.38 | - | -
Acetylornithine transaminase | N2-Acetyl-L-ornithine + 2-Oxoglutarate <-> N-Acetyl-L-glutamate 5-semialdehyde + L-Glutamate | cytosol | 2.6.1.11 | WP_043843250.1 | -
N-acetylornithine deacetylase | N-Acetyl-L-glutamate 5-semialdehyde + H2O -> Acetate + L-Glutamate 5-semialdehyde | cytosol | - | WP_043846243.1 | -
L-glutamate 5-semialdehyde dehydratase (spontaneous) | L-Glutamate 5-semialdehyde -> 1-Pyrroline-5-carboxylate + H+ + H2O | cytosol | - | none (spontaneous) | -
1-pyrroline-5-carboxylate dehydrogenase | 1-Pyrroline-5-carboxylate + 2 H2O + NAD+ -> L-Glutamate + H+ + NADH | cytosol | 1.5.1.12 | WP_043843147.1 | -
Glutamate 5-kinase | ATP + L-Glutamate -> ADP + L-Glutamate 5-phosphate | cytosol | 2.7.2.11 | WP_043843486.1 | -
Glutamate-5-semialdehyde dehydrogenase | L-Glutamate 5-phosphate + H+ + NADPH -> L-Glutamate 5-semialdehyde + NADP+ + Phosphate | cytosol | 1.2.1.41 | WP_043843488.1 | -
Pyrroline-5-carboxylate reductase | 1-Pyrroline-5-carboxylate + 2 H+ + NADPH -> NADP+ + L-Proline | cytosol | 1.5.1.2 | WP_043843085.1 | -
Proline dehydrogenase | FAD + L-Proline -> 1-Pyrroline-5-carboxylate + FADH2 + H+ | cytosol | 1.5.99.8 | WP_043843147.1 | -
Pyrroline-5-carboxylate reductase(nadh) | 1-Pyrroline-5-carboxylate + 2 H+ + NADH -> NAD+ + L-Proline | cytosol | 1.5.99.8 | WP_043843085.1 | -
L Arginine pyruvate transaminase | L-Arginine + Pyruvate <-> L-Alanine + 2-Oxoarginine | cytosol | 2.6.1.84 | WP_043841532.1 | -
Oxoarginine decarboxylase | H+ + 2-Oxoarginine -> CO2 + 4-Guanidinobutanal | cytosol | 4.1.1.75 | WP_043846942.1 | -
4 Guanidinobutanoate | H2O + NAD+ + 4-Guanidinobutanal -> 2 H+ + NADH + 4 Guanidinobutanoate | cytosol | 1.2.1.54 | - | -
4-Guanidinobutanoate amidinohydrolase | H2O + 4 Guanidinobutanoate -> 4-Aminobutanoate + Urea | cytosol | 3.5.3.7 | - | -
Arginine succinyltransferase | L-Arginine + Succinyl-CoA -> CoA + H+ + N2-Succinyl-L-arginine | cytosol | 2.3.1.109 | - | -
Succinylarginine dihydrolase | 2 H+ + 2 H2O + N2-Succinyl-L-arginine -> CO2 + 2 Ammonium + N2-Succinyl-L-ornithine | cytosol | 3.5.3.23 | WP_043843250.1 | -
Succinylornithine transaminase | 2-Oxoglutarate + N2-Succinyl-L-ornithine -> L-Glutamate + N2-Succinyl-L-glutamate 5-semialdehyde | cytosol | 2.6.1.81 | WP_043843250.1 | -
Succinylglutamic semialdehyde dehydrogenase | H2O + NAD+ + N2-Succinyl-L-glutamate 5-semialdehyde -> 2 H+ + NADH + N2-Succinyl-L-glutamate | cytosol | 1.2.1.71 | - | -
Succinylglutamate desuccinylase | H2O + N2-Succinyl-L-glutamate -> L-Glutamate + Succinate | cytosol | 3.5.1.96 | - | -
Ornithine cyclodeaminase | Ornithine -> Ammonium + L-Proline | cytosol | 4.3.1.12 | WP_043843232.1 or WP_043844829.1 | -
Ornithine Decarboxylase | H+ + Ornithine -> CO2 + Putrescine | cytosol | 4.1.1.17 | WP_043842856.1 or WP_051487910.1 | -
Ornithine transaminase | 2-Oxoglutarate + Ornithine -> L-Glutamate + L-Glutamate 5-semialdehyde | cytosol | 2.6.1.13 | WP_043843250.1 | -
Aminopeptidase (pro-gly) | H2O + L-Prolinylglycine -> Glycine + L-Proline | cytosol | - | WP_043841336.1 or WP_043844426.1 or WP_043844643.1 | -
Carbamoyl-phosphate synthase (glutamine-hydrolysing) | 2 ATP + L-Glutamine + H2O + Bicarbonate -> 2 ADP + Carbamoyl phosphate + L-Glutamate + 2 H+ + Phosphate | cytosol | 6.3.5.5 | WP_043843519.1 or WP_043844393.1 or (WP_043843519.1 and WP_043844393.1) | -
Succinate-semialdehyde dehydrogenase (NAD) | H2O + NAD+ + Succinic semialdehyde -> 2 H+ + NADH + Succinate | cytosol | 1.2.1.24 | WP_043844288.1 or WP_043845127.1 | -
Succinate-semialdehyde dehydrogenase (NADP) | H2O + NADP+ + Succinic semialdehyde -> 2 H+ + NADPH + Succinate | cytosol | 1.2.1.79 | WP_043844288.1 or WP_043845127.1 or WP_043846266.1 | -

Genes: WP_043843673.1, WP_043844909.1, WP_043845135.1, WP_043846243.1, WP_043843250.1, WP_043841356.1, WP_043841336.1, WP_043844426.1, WP_043844643.1, WP_043842152.1, WP_043845215.1, WP_043844817.1, WP_043841532.1, WP_043843519.1, WP_043844393.1, WP_043843488.1, WP_043843486.1, WP_043846942.1, WP_043843252.1, WP_043847439.1, WP_043843232.1, WP_043844829.1, WP_043842856.1, WP_051487910.1, WP_043843147.1, WP_043843085.1, WP_043844288.1, WP_043845127.1, WP_043846266.1